S-methyl-5'-thioadenosine degradation I

Organism: Prunus avium
Source: SweetcherryCyc enzyme list, placed on PMN pathways by enzyme name (computationally predicted pathway/genome database)

Steps:
1. S-methyl-5'-thioadenosine + H2O => 5-(methylsulfanyl)-D-ribose + adenine (EC 3.2.2.9, 3.2.2.16; METHYLTHIOADENOSINE-NUCLEOSIDASE-RXN)
   enzyme: 5'-methylthioadenosine nucleosidase, encoded by PAV_CO4003869.1_G010.1.BR, PAV_SC0000568.1_G030.1.BR, PAV_SC0000568.1_G040.1.BR
2. ATP + 5-(methylsulfanyl)-D-ribose => H+ + ADP + S-methyl-5-thio-α-D-ribose 1-phosphate (EC 2.7.1.100; 5-METHYLTHIORIBOSE-KINASE-RXN)
   enzyme: MTR kinase, encoded by PAV_SC0002156.1_G130.1.MK, PAV_SC0000625.1_G330.1.MK

Genes (5): PAV_CO4003869.1_G010.1.BR, PAV_SC0000568.1_G030.1.BR, PAV_SC0000568.1_G040.1.BR, PAV_SC0002156.1_G130.1.MK, PAV_SC0000625.1_G330.1.MK

Identifier: PWY-6754
Pathway class: S-methyl-5'-thioadenosine Degradation
Part of: L-methionine salvage cycle I (bacteria and plants); L-methionine salvage cycle II (plants)
Linked pathways: S-methyl-5'-thioadenosine -> spermine biosynthesis -> spermidine biosynthesis I
Evidence in the reference record: experimental
References: PMID 15557090

Summary (from the reference record of this pathway):
General Background S-methyl-5'-thioadenosine (MTA) is a side product in the biosynthesis of several important compounds. An important case is polyamine synthesis, where L-methionine is consumed through the utilization of S-adenosyl-L-methionine (SAM) in a reaction that releases MTA (see the pathway superpathway of polyamine biosynthesis II). MTA is a strong inhibitor of polyamine biosynthesis and transmethylation reactions, and its concentration needs to be tightly regulated. Another example is found in the pathogen Pseudomonas aeruginosa, where MTA is a by product in the synthesis of the autoinducer compounds PAI-1 and PAI-2 (see autoinducer AI-1 biosynthesis). To ensure that the pathways that produce MTA as a byproduct are not blocked, the organism must remove this compound. The most common way of achieving it is through the methionine salvage pathway, in which MTA is recycled through a series of reactions back to AMP and L-methionine. While the methionine salvage pathway is widely conserved, its initial steps, converting MTA to S-methyl-5-thio-α-D-ribose 1-phosphate, differ among microorganisms and plants (such as the bacteria Klebsiella pneumoniae [PMID 8694776] and Bacillus subtilis [PMID 12022921]), protozoans (such as Giardia intestinalis and Plasmodium falciparum [PMID 2854458]) and mammalian cells. The different routes employed by these organisms are described in the different pathways under S-methyl-5'-thioadenosine Degradation. About This Pathway This pathway is found mostly in bacteria and plants. In it MTA is degraded to S-methyl-5-thio-α-D-ribose 1-phosphate (MTRP) in two steps; MTA is initially cleaved to adenine and S-methyl-5-thio-D-ribose (MTR) by 5'-methylthioadenosine nucleosidase, followed by phosphorylation of MTR to MTRP by 5'-methylthioribose kinase.
